L-proline biosynthesis in Candidatus Methylospira mobilis

Class: Amino-acid biosynthesis. Proteins placed by automatic annotation (unreviewed entries).

Sub-pathway: L-glutamate 5-semialdehyde from L-glutamate
Step 1 of 2: glutamate 5-kinase (EC 2.7.2.11). Genes: proB (F6R98_16105, A0A5Q0BP42)
  L-glutamate + ATP = L-glutamyl 5-phosphate + ADP [RHEA:14877]
Step 2 of 2: glutamate-5-semialdehyde dehydrogenase (EC 1.2.1.41). Genes: proA (F6R98_10840, A0A5Q0BGU7)
  L-glutamate 5-semialdehyde + phosphate + NADP(+) = L-glutamyl 5-phosphate + NADPH + H(+) [RHEA:19541]

Sub-pathway: L-proline from L-glutamate 5-semialdehyde
Step 1 of 1: pyrroline-5-carboxylate reductase (EC 1.5.1.2). Genes: proC (F6R98_15435, A0A5Q0BJX0)
  L-proline + NAD(+) = (S)-1-pyrroline-5-carboxylate + NADH + 2 H(+) [RHEA:14105]
  L-proline + NADP(+) = (S)-1-pyrroline-5-carboxylate + NADPH + 2 H(+) [RHEA:14109]
